AMP biosynthesis via salvage pathway in Candidatus Sodalis pierantonii str. SOPE

Class: Purine metabolism. Proteins placed by automatic annotation (unreviewed entries).

Sub-pathway: AMP from ADP
Step 1 of 1: adenylate kinase (EC 2.7.4.3). Genes: adk (SOPEG_3975, W0HMJ2)
  AMP + ATP = 2 ADP [RHEA:12973]

Sub-pathway: AMP from adenine
Step 1 of 1: adenine phosphoribosyltransferase (EC 2.4.2.7). Genes: apt (SOPEG_3980, W0HMJ7)
  AMP + diphosphate = 5-phospho-alpha-D-ribose 1-diphosphate + adenine [RHEA:16609]
